Organism: [Clostridium] innocuum 2959. Proteins placed by automatic annotation (unreviewed entries).

Sub-pathway: XMP from xanthine
Step 1 of 1: xanthine phosphoribosyltransferase (EC 2.4.2.22). Genes: xpt (HMPREF1094_04563, N9WIR3)
  XMP + diphosphate = xanthine + 5-phospho-alpha-D-ribose 1-diphosphate [RHEA:10800]

Pathway: XMP biosynthesis via salvage pathway (purine metabolism) in [Clostridium] innocuum 2959.
